Cobalamine/B12 biosynthesis in Pollutimonas thiosulfatoxidans YE3

Genome GCF_004022565.1 (Betaproteobacteria); 3 of 24 orthologous groups present.

- CysG, Uroporphyrinogen-III C-methyltransferase (COG0007; EC 2.1.1.107): CKA81_RS09030 (WP_128354961.1, 464 aa)
- CobN, Cobalamin biosynthesis protein CobN, Mg-chelatase (COG1429; EC 6.6.1.2): CKA81_RS11940 (WP_128355459.1, 1286 aa)
- PduO, Cob(II)alamin adenosyltransferase (COG2096; EC 2.5.1.17): CKA81_RS12355 (WP_128355530.1, 191 aa)
Not found in this genome: CobF (COG2243), CobJ (COG1010), CobM (COG2875), CobK (COG2099), CobL (COG2241), CobL (COG2242), CobH (COG2082), CobB (COG1797), CobT2 (COG4547), BtuR (COG2109), CobQ (COG1492), CbiB (COG1270), CobY (COG2266), CobU (COG2087), CobS (COG0368), CbiK (COG4822), SirB (COG2138), CbiG (COG2073), CbiD (COG1903), CobT (COG2038), CbiZ (COG1865)
